Organism: Salipiger mucosus DSM 16094. Proteins placed by automatic annotation (unreviewed entries).

Sub-pathway: lipid IV(A) from (3R)-3-hydroxytetradecanoyl-[acyl-carrier-protein] and UDP-N-acetyl-alpha-D-glucosamine
Step 1 of 6: acyl-[acyl-carrier-protein]--UDP-N-acetylglucosamine O-acyltransferase (EC 2.3.1.129). Genes: lpxA (Salmuc_04503, S9Q9X4)
  a (3R)-hydroxyacyl-[ACP] + UDP-N-acetyl-alpha-D-glucosamine = a UDP-3-O-[(3R)-3-hydroxyacyl]-N-acetyl-alpha-D-glucosamine + holo-[ACP] [RHEA:67812]
Step 2 of 6: UDP-3-O-acyl-N-acetylglucosamine deacetylase (EC 3.5.1.108). Genes: lpxC (Salmuc_05460, S9QRF3)
  a UDP-3-O-[(3R)-3-hydroxyacyl]-N-acetyl-alpha-D-glucosamine + H2O = a UDP-3-O-[(3R)-3-hydroxyacyl]-alpha-D-glucosamine + acetate [RHEA:67816]
Step 6 of 6: tetraacyldisaccharide 4'-kinase (EC 2.7.1.130). Genes: lpxK (Salmuc_05640, S9QIS0)
  a lipid A disaccharide + ATP = a lipid IVA + ADP + H(+) [RHEA:67840]

Pathway: lipid IV(A) biosynthesis (glycolipid biosynthesis) in Salipiger mucosus DSM 16094.
